Organism: Quadrisphaera setariae. Proteins placed by automatic annotation (unreviewed entries).

Sub-pathway: D-glyceraldehyde 3-phosphate and acetaldehyde from 2-deoxy-alpha-D-ribose 1-phosphate
Step 2 of 2: deoxyribose-phosphate aldolase (EC 4.1.2.4). Genes: deoC (FMM08_01490, A0A5C8ZJ58)
  2-deoxy-D-ribose 5-phosphate = D-glyceraldehyde 3-phosphate + acetaldehyde [RHEA:12821]

Pathway: 2-deoxy-D-ribose 1-phosphate degradation (carbohydrate degradation) in Quadrisphaera setariae.
